Organism: Mus musculus
Source: Rat Genome Database Pathway Ontology annotations
Evidence codes: ISO sequence orthology

Genes annotated directly: ISO from SMPDB (30):
- Adra1a (adrenergic receptor, alpha 1a)
- Atp1a1 (ATPase, Na+/K+ transporting, alpha 1 polypeptide)
- Atp1a2 (ATPase, Na+/K+ transporting, alpha 2 polypeptide)
- Atp1a3 (ATPase, Na+/K+ transporting, alpha 3 polypeptide)
- Atp1a4 (ATPase, Na+/K+ transporting, alpha 4 polypeptide)
- Atp1b1 (ATPase, Na+/K+ transporting, beta 1 polypeptide)
- Atp1b2 (ATPase, Na+/K+ transporting, beta 2 polypeptide)
- Atp1b3 (ATPase, Na+/K+ transporting, beta 3 polypeptide)
- Atp1b4 (ATPase Na+/K+ transporting, beta 4 polypeptide)
- Cacna1a (calcium channel, voltage-dependent, P/Q type, alpha 1A subunit)
- Cacna2d2 (calcium channel, voltage-dependent, alpha 2/delta subunit 2)
- Cacnb1 (calcium channel, voltage-dependent, beta 1 subunit)
- Chrna4 (cholinergic receptor, nicotinic, alpha polypeptide 4)
- Chrnb2 (cholinergic receptor nicotinic beta 2 subunit)
- Drd1 (dopamine receptor D1)
- Fxyd2 (FXYD domain-containing ion transport regulator 2)
- Grin1 (glutamate receptor, ionotropic, NMDA1 (zeta 1))
- Grin2a (glutamate receptor, ionotropic, NMDA2A (epsilon 1))
- Grin3a (glutamate receptor ionotropic, NMDA3A)
- Htr1a (5-hydroxytryptamine (serotonin) receptor 1A)
- Kcnd2 (potassium voltage-gated channel, Shal-related family, member 2)
- Kcnip2 (Kv channel-interacting protein 2)
- Oprm1 (opioid receptor, mu 1)
- Pcsk2 (proprotein convertase subtilisin/kexin type 2)
- Pomc (pro-opiomelanocortin-alpha)
- Scn10a (sodium channel, voltage-gated, type X, alpha)
- Scn1b (sodium channel, voltage-gated, type I, beta)
- Slc6a2 (solute carrier family 6 (neurotransmitter transporter, noradrenalin), member 2)
- Slc6a3 (solute carrier family 6 (neurotransmitter transporter, dopamine), member 3)
- Slc6a4 (solute carrier family 6 (neurotransmitter transporter, serotonin), member 4)

Pathway: pentazocine pharmacodynamics pathway
The pathway of pentazocine-target interaction and of the biochemical or physiological responses to drug. Pentazocine is an opioid analgesic used to treat moderate to more severe pain. Genetic variations can cause differences in the response of the organism to the drug.
Identifier: PW:0001887
Parent terms: is a pentazocine drug pathway
